Pathway: Nicotinate and nicotinamide metabolism - Pseudomonas alkylphenolica
KEGG pathway palk00760
Organism: Pseudomonas alkylphenolica (Prokaryotes > Bacteria > other Gammaproteobacteria > Pseudomonas)
Genes are placed on KEGG's reference pathway by orthology. The organism may not use every step.
Class: Metabolism > Metabolism of cofactors and vitamins

NAD biosynthesis, aspartate => quinolinate => NAD (module M00115, complete in this genome):
(1) L-Aspartate => Iminoaspartate. L-Aspartate + Oxygen <=> Iminoaspartate + Hydrogen peroxide (R00481, EC 1.4.3.16). Catalysed by L-aspartate oxidase: PSAKL28_10800. Alternatively: L-Aspartate + NAD+ <=> Iminoaspartate + NADH + H+ (R07410, EC 1.4.1.21). Catalysed by aspartate dehydrogenase: PSAKL28_39290. Alternatively: L-Aspartate + NADP+ <=> Iminoaspartate + NADPH + H+ (R07407, EC 1.4.1.21). Catalysed by aspartate dehydrogenase: PSAKL28_39290.
(2) Iminoaspartate => Quinolinate. Quinolinate + 2 H2O + Orthophosphate <=> Iminoaspartate + Glycerone phosphate (R04292, EC 2.5.1.72). Catalysed by quinolinate synthase: PSAKL28_40190.
(3) Quinolinate => Nicotinate D-ribonucleotide. Nicotinate D-ribonucleotide + Diphosphate + CO2 <=> Quinolinate + 5-Phospho-alpha-D-ribose 1-diphosphate (R03348, EC 2.4.2.19). Catalysed by nicotinate-nucleotide pyrophosphorylase (carboxylating): PSAKL28_45180.
(4) Nicotinate D-ribonucleotide <=> Deamino-NAD+. ATP + Nicotinate D-ribonucleotide <=> Diphosphate + Deamino-NAD+ (R03005, EC 2.7.7.18). Catalysed by nicotinate-nucleotide adenylyltransferase: PSAKL28_06400, PSAKL28_32350.
(5) Deamino-NAD+ => NAD+. ATP + Deamino-NAD+ + Ammonia <=> AMP + Diphosphate + NAD+ (R00189, EC 6.3.1.5). Catalysed by NAD+ synthase: PSAKL28_47730, PSAKL28_32380.

Further reactions:
  Succinate semialdehyde => Succinate. Succinate semialdehyde + NAD+ + H2O <=> Succinate + NADH + H+ (R00713, EC 1.2.1.16, 1.2.1.24). Catalysed by succinate-semialdehyde dehydrogenase / glutarate-semialdehyde dehydrogenase: PSAKL28_33300, PSAKL28_01750; succinate-semialdehyde dehydrogenase: PSAKL28_24110.
  Succinate semialdehyde => Succinate. Succinate semialdehyde + NADP+ + H2O <=> Succinate + NADPH + H+ (R00714, EC 1.2.1.16, 1.2.1.79). Catalysed by succinate-semialdehyde dehydrogenase / glutarate-semialdehyde dehydrogenase: PSAKL28_33300, PSAKL28_01750; succinate-semialdehyde dehydrogenase: PSAKL28_24110.
  Nicotinate D-ribonucleotide <=> Nicotinate. Nicotinate D-ribonucleotide + Diphosphate + ADP + Orthophosphate <=> Nicotinate + 5-Phospho-alpha-D-ribose 1-diphosphate + ATP + H2O + H+ (R01724, EC 6.3.4.21). Catalysed by nicotinate phosphoribosyltransferase: PSAKL28_47720, PSAKL28_32370.
  Nicotinate D-ribonucleotide => Nicotinate D-ribonucleoside. Nicotinate D-ribonucleotide + H2O <=> Nicotinate D-ribonucleoside + Orthophosphate (R03346, EC 3.1.3.5). Catalysed by 5'-nucleotidase: PSAKL28_17710; 5'/3'-nucleotidase: PSAKL28_40820.
  Deamino-NAD+ => Nicotinate D-ribonucleotide. Deamino-NAD+ + H2O <=> AMP + Nicotinate D-ribonucleotide (R03004, EC 3.6.1.22, 3.6.1.9). Catalysed by NAD+ diphosphatase: PSAKL28_29750; nucleoside triphosphate diphosphatase: PSAKL28_12750.
  Nicotinamide => Nicotinate. Nicotinamide + H2O <=> Nicotinate + Ammonia (R01268, EC 3.5.1.19). Catalysed by nicotinamidase/pyrazinamidase: PSAKL28_32360.
  NAD+ => Nicotinamide D-ribonucleotide. NAD+ + H2O <=> AMP + Nicotinamide D-ribonucleotide (R00103, EC 3.6.1.22, 3.6.1.9). Catalysed by NAD+ diphosphatase: PSAKL28_29750; nucleoside triphosphate diphosphatase: PSAKL28_12750.
  Nicotinamide D-ribonucleotide <=> NAD+. ATP + Nicotinamide D-ribonucleotide <=> Diphosphate + NAD+ (R00137, EC 2.7.7.18). Catalysed by nicotinate-nucleotide adenylyltransferase: PSAKL28_06400, PSAKL28_32350.
  NAD+ => NADP+. ATP + NAD+ <=> ADP + NADP+ (R00104, EC 2.7.1.23). Catalysed by NAD+ kinase: PSAKL28_15420.
  NAD+ <=> NADP+. NADPH + NAD+ <=> NADP+ + NADH (R00112, EC 1.6.1.1). Catalysed by NAD(P) transhydrogenase: PSAKL28_16520.
  NAD+ <=> NADP+. NADPH + NAD+ + H+ <=> NADP+ + NADH + H+ (R13176, EC 7.1.1.1). Catalysed by proton-translocating NAD(P)+ transhydrogenase subunit alpha: PSAKL28_01370, PSAKL28_01380; proton-translocating NAD(P)+ transhydrogenase subunit beta: PSAKL28_01360.
  Nicotinamide D-ribonucleotide => Nicotinate D-ribonucleotide. Nicotinamide D-ribonucleotide + H2O <=> Nicotinate D-ribonucleotide + Ammonia (R02322, EC 3.5.1.42). Catalysed by nicotinamide-nucleotide amidase: PSAKL28_40720.
  Nicotinamide D-ribonucleotide => Nicotinamide-beta-riboside. Nicotinamide D-ribonucleotide + H2O <=> Nicotinamide-beta-riboside + Orthophosphate (R02323, EC 3.1.3.5). Catalysed by 5'-nucleotidase: PSAKL28_17710; 5'/3'-nucleotidase: PSAKL28_40820.

Modules complete in this genome:
  NAD biosynthesis, aspartate => quinolinate => NAD (M00115)
